MapMan bin: External stimuli response > pathogen > defense mechanisms > systemic acquired resistance (SAR) > pipecolic acid metabolism
Species: Prasinoderma coloniale
Database: MapMan bin assignment (PLAZA 5.0)
Identifier: 26.9.3.1.5
Parent bin: External stimuli response > pathogen > defense mechanisms > systemic acquired resistance (SAR)
Child terms with annotated genes: External stimuli response > pathogen > defense mechanisms > systemic acquired resistance (SAR) > pipecolic acid metabolism > pipecolate oxidase (SOX) (1)

External stimuli response > pathogen > defense mechanisms > systemic acquired resistance (SAR) > pipecolic acid metabolism > pipecolate oxidase (SOX) (1):
PRCOL_00000645
